One subsystem of Hypericibacter-adhaerens (paromita98/RECONSTRUCTION-OF-GENOME-SCALE-METABOLIC-MODEL), a genome-scale metabolic model of Hypericibacter adhaerens: 20 reactions.

- UDPglucuronate + Estrone <-> UDP + Estrone glucuronide in the cytosol. UDPglucuronate beta-D-glucuronosyltransferase(acceptor-unspecific) (EC 2.4.1.17), no gene assigned. KEGG R02358; MetaNetX MNXR107460.
- 2 H+ + 2 UDPglucuronate + Bilirubin -> 2 UDP + Bilirubin-bisglucuronoside in the cytosol. UDPglucuronate beta-D-glucuronosyltransferase(acceptor-unspecific) (EC 2.4.1.17), no gene assigned. MetaNetX MNXR107483.
- UDPglucuronate + Androsterone <-> UDP + Androsterone glucuronide in the cytosol. UDPglucuronate beta-D-glucuronosyltransferase(acceptor-unspecific) (EC 2.4.1.17), no gene assigned. KEGG R02478; MetaNetX MNXR107535.
- UDPglucuronate + Testosterone <-> UDP + Testosterone glucuronide in the cytosol. 17beta-hydroxysteroid UDP-glucuronosyltransferase (EC 2.4.1.17), no gene assigned. KEGG R02502; MetaNetX MNXR107547.
- H+ + UDPglucuronate + Tretin M -> UDP + Retinoyl glucuronide in the cytosol. rxn02078 (EC 2.4.1.17), no gene assigned. KEGG R02902; MetaNetX MNXR107814.
- UDPglucuronate + Estradiol <-> UDP + Estradiol-17beta 3-glucuronide in the cytosol. UDPglucuronate beta-D-glucuronosyltransferase(acceptor-unspecific) (EC 2.4.1.17), no gene assigned. KEGG R03091; MetaNetX MNXR107942.
- UDPglucuronate + Etiocholan-3alpha-ol-17-one <-> UDP + Etiocholan-3alpha-ol-17-one 3-glucuronide in the cytosol. UDPglucuronate beta-D-glucuronosyltransferase(acceptor-unspecific) (EC 2.4.1.17), no gene assigned. KEGG R04352; MetaNetX MNXR108834.
- UDPglucuronate + 2-Methoxyestrone <-> UDP + 2-Methoxyestrone 3-glucuronide in the cytosol. UDPglucuronate beta-D-glucuronosyltransferase(acceptor-unspecific) (EC 2.4.1.17), no gene assigned. KEGG R04353; MetaNetX MNXR108835.
- UDPglucuronate + 2-Methoxyestradiol-17beta <-> UDP + 2-Methoxy-estradiol-17beta 3-glucuronide in the cytosol. UDPglucuronate beta-D-glucuronosyltransferase(acceptor-unspecific) (EC 2.4.1.17), no gene assigned. KEGG R04354; MetaNetX MNXR108836.
- UDPglucuronate + Estriol <-> UDP + 16-Glucuronide-estriol in the cytosol. UDPglucuronate beta-D-glucuronosyltransferase(acceptor-unspecific) (EC 2.4.1.17), no gene assigned. KEGG R04683; MetaNetX MNXR109043.
- UDPglucuronate + Trichloroethanol <-> UDP + Urochloralic acid in the cytosol. UDP-glucuronate beta-D-glucuronosyltransferase (EC 2.4.1.17), no gene assigned. KEGG R07106; MetaNetX MNXR110814.
- UDPglucuronate + SN-38 <-> UDP + SN-38G in the cytosol. rxn11787 (EC 2.4.1.17), no gene assigned. KEGG R08259; MetaNetX MNXR111814.
- UDPglucuronate + Codeine <-> UDP + Codeine-6-glucuronide in the cytosol. rxn11789 (EC 2.4.1.17), no gene assigned. KEGG R08261; MetaNetX MNXR111816.
- UDPglucuronate + Morphine <-> UDP + Morphine-3-glucuronide in the cytosol. rxn11790 (EC 2.4.1.17), no gene assigned. KEGG R08262; MetaNetX MNXR111817.
- UDPglucuronate + Morphine <-> UDP + Morphine-6-glucuronide in the cytosol. rxn11791 (EC 2.4.1.17), no gene assigned. KEGG R08263; MetaNetX MNXR111818.
- UDPglucuronate + ROH <-> UDP + Glucuronide in the cytosol. UDPglucuronate beta-D-glucuronosyltransferase (acceptor-unspecific) (EC 2.4.1.17), no gene assigned. KEGG R01383; MetaNetX MNXR106962.
- H2O + UDPglucuronate -> UDP + Glucuronate in the cytosol. UDP-glucuronate glucuronohydrolase (EC 2.4.1.17), no gene assigned. KEGG R08615; MetaNetX MNXR105069.
- H2O + UDPglucuronate -> UDP + beta-D-Glucuronic acid in the cytosol. UDP-glucuronate glucuronohydrolase (EC 2.4.1.17), no gene assigned.
- UDPglucuronate + 4-(Methylnitrosamino)-1-(3-pyridyl)-1-butanol <-> UDP + 4-(Methylnitrosamino)-1-(3-pyridyl)-1-butanol glucuronide in the cytosol. R09426 (EC 2.4.1.17), no gene assigned.
- H+ + UDPglucuronate + 4-(Methylnitrosamino)-1-(3-pyridyl)-1-butanol <-> UDP + NNAL-N-glucuronide in the cytosol. R09427 (EC 2.4.1.17), no gene assigned.

Subsystem: heme degradation I